CTP biosynthesis via de novo pathway in Candidatus Formimonas warabiya

Class: Pyrimidine metabolism. Proteins placed by automatic annotation (unreviewed entries).

Sub-pathway: UDP from UMP (UMPK route)
Step 1 of 1: UMP kinase (EC 2.7.4.22). Genes: pyrH (DCMF_06875, A0A3G1KQ11)
  UMP + ATP = UDP + ADP [RHEA:24400]

Sub-pathway: CTP from UDP
Step 2 of 2: CTP synthase (glutamine hydrolyzing) (EC 6.3.4.2). Genes: pyrG (DCMF_15570, A0A3G1KUY0)
  UTP + L-glutamine + ATP + H2O = CTP + L-glutamate + ADP + phosphate + 2 H(+) [RHEA:26426]
  UTP + NH4(+) + ATP = CTP + ADP + phosphate + 2 H(+) [RHEA:16597]
  L-glutamine + H2O = L-glutamate + NH4(+) [RHEA:15889]
